Reactions with no subsystem in Chelatococcus sambhunathii DSM 18167
Subsystem of EMBL GEMs Chelatococcus sambhunathii DSM 18167, a genome-scale metabolic model of Chelatococcus sambhunathii DSM 18167. It holds 12 reactions and 10 genes.

reaction | equation | compartment | EC | gene rule | PMID
ALCD3: Alcohol dehydrogenase (propanol) | NAD+ + 1-Propanol <-> H+ + NADH + Propanal | cytosol | 1.1.1.202 | WP_055459477.1 | -
ASR2: Arsenate reductase (thioredoxin) | Arsenate + Reduced thioredoxin -> Arsenite + H2O + Oxidized thioredoxin | cytosol | 1.20.4.4 | WP_055460351.1 | -
ECOAH5_2: 3 hydroxyacyl CoA dehydratase  3 hydroxydodecanoyl CoA | (S)-3-Hydroxydodecanoyl-CoA <-> H2O + Trans Dodec 2 enoyl CoA | cytosol | - | WP_055460855.1 | -
GRXR: Glutaredoxin reductase | Glutaredoxin (oxidized) + 2 Reduced glutathione -> Glutaredoxin (reduced) + Oxidized glutathione | cytosol | 1.8.4.2 | WP_055459475.1 or WP_055460924.1 | -
SCYSSL_1: SCYSSL | 2 Reduced glutathione + S-Sulfo-L-cysteine <-> L-Cysteine + Oxidized glutathione + H+ + Sulfite | cytosol | - | - | -
Growth: Biomass reaction | 0.000215957 10-Formyltetrahydrofolate + 0.497466 L-Alanine + 0.000215957 S-Adenosyl-L-methionine + 0.286451 L-Arginine + 0.233442 L-Asparagine + 0.233442 L-Aspartate + 52.4155 ATP + 0.00504062 Calcium + 0.00504062 Chloride + 0.000557809 CoA + 9.68419e-05 Co2+ + 0.129292 CTP + 0.000686609 Cu2+ + 0.0886878 L-Cysteine + 0.0253397 DATP + 0.0261638 DCTP + 0.0261638 DGTP + 0.0253397 DTTP + 0.000215957 FAD + 0.00650293 Fe2+ + 0.00756142 Fe3+ + 0.254849 L-Glutamine + 0.254849 L-Glutamate + 0.59329 Glycine + 0.208303 GTP + 47.0666 H2O + 0.0917461 L-Histidine + 0.281354 L-Isoleucine + 0.189029 Potassium + 0.436303 L-Leucine + 0.332324 L-Lysine + 0.148832 L-Methionine + 0.00840103 Magnesium + 0.000215957 5,10-Methylenetetrahydrofolate + 0.000669178 Mn2+ + 9.68419e-05 Menaquinol 8 + 0.00177318 NAD+ + 0.000432883 NADP+ + 0.179414 L-Phenylalanine + 0.214074 L-Proline + 0.000215957 Pyridoxal 5'-phosphate + 0.000215957 Riboflavin + 0.208977 L-Serine + 0.004201 Sulfate + 0.000215957 5,6,7,8-Tetrahydrofolate + 0.000215957 Thiamine diphosphate + 0.245675 L-Threonine + 0.0550478 L-Tryptophan + 0.133541 L-Tyrosine + 0.0968419 Undecaprenyl-diphospho-N-acetylmuramoyl-(N-acetylglucosamine)-L-ala-D-glu-meso-2,6-diaminopimeloyl-D-ala-D-ala + 0.139553 UTP + 0.409798 L-Valine + 0.000330231 Zinc -> 52.2462 ADP + 52.2462 H+ + 52.242 Phosphate + 0.749462 Diphosphate | cytosol | - | - | -
HACD1_2: 3 hydroxyacyl CoA dehydrogenase  acetoacetyl CoA | Acetoacetyl-CoA + H+ + NADH <-> NAD+ + S 3 Hydroxybutyryl CoA | cytosol | - | WP_055460925.1 | -
ECOAH1_2: 3 hydroxyacyl CoA dehydratase  3 hydroxybutanoyl CoA | S 3 Hydroxybutyryl CoA <-> Crotonoyl-CoA + H2O | cytosol | - | WP_055460855.1 | -
KARA1i: Acetohydroxy acid isomeroreductase | (S)-2-Acetolactate + H+ + NADPH -> (R)-2,3-Dihydroxy-3-methylbutanoate + NADP+ | cytosol | 1.1.1.86 | WP_055457426.1 | -
PGK_1: Phosphoglycerate kinase | 3-Phospho-D-glyceroyl phosphate + ADP <-> 3-Phospho-D-glycerate + ATP | cytosol | - | WP_055457662.1 | -
PGM_1: Phosphoglycerate mutase | 3-Phospho-D-glycerate <-> D-Glycerate 2-phosphate | cytosol | 5.4.2.12 | WP_055458773.1 | -
SDPTAi: Succinyldiaminopimelate transaminase | L-Glutamate + N-Succinyl-2-L-amino-6-oxoheptanedioate -> 2-Oxoglutarate + N-Succinyl-LL-2,6-diaminoheptanedioate | cytosol | 2.6.1.17 | WP_055459915.1 | -